# Bacterial secretion system - Sphaerospermopsis torques-reginae
KEGG pathway stoq03070
Organism: Sphaerospermopsis torques-reginae (Prokaryotes > Bacteria > Cyanobacteriota > Sphaerospermopsis)
Genes are placed on KEGG's reference pathway by orthology. The organism may not use every step.
Only part of this genome's gene assignments is listed here.
Class: Environmental Information Processing > Membrane transport

Genes
secA (K2F26_05880): preprotein translocase subunit SecA [K03070; EC 7.4.2.8]
secD (K2F26_15875): preprotein translocase subunit SecD [K03072]
secE (K2F26_18940): preprotein translocase subunit SecE [K03073]
secF (K2F26_15870): preprotein translocase subunit SecF [K03074]
secG (K2F26_07770): preprotein translocase subunit SecG [K03075]
secY (K2F26_07605): preprotein translocase subunit SecY [K03076]
ffh (K2F26_16660): signal recognition particle protein [K03106; EC 3.6.5.4]
ftsY (K2F26_12640): signal recognition particle-docking protein FtsY [K03110]
tatC (K2F26_17925): sec-independent protein translocase protein TatC [K03118]
yidC (K2F26_12750): membrane protein insertase YidC [K03217]
K2F26_11335: peptidase domain-containing ABC transporter [K11004]
